# Cell cycle organisation > DNA replication > elongation > DNA polymerase delta complex > component POLD1

Organism: Panicum hallii
Source: MapMan bin assignment (PLAZA 5.0)

Genes assigned to this bin (1):
- Pahal.8G054900

Identifier: 13.2.3.2.1
Parent bin: Cell cycle organisation > DNA replication > elongation > DNA polymerase delta complex
